# Trichoderma sp. TUCIM 5745 v1.0 (Tritai1)

Carbohydrate-active enzymes of this genome, by CAZy family (JGI protein ids).
Taxonomy ID: 1715253
Lineage: cellular organisms; Eukaryota; Opisthokonta; Fungi; Dikarya; Ascomycota; saccharomyceta; Pezizomycotina; leotiomyceta; sordariomyceta; Sordariomycetes; Hypocreomycetidae; Hypocreales; Hypocreaceae; Trichoderma; unclassified Trichoderma
PMID: 41775999
Glycoside Hydrolases (GH) in 269 proteins; GlycosylTransferases (GT) in 102 proteins; Polysaccharide Lyases (PL) in 8 proteins; Carbohydrate Esterases (CE) in 17 proteins; Auxiliary Activitys (AA) in 33 proteins; Carbohydrate-Binding Modules (CBM) in 62 proteins

GH1 (4): 32491; 287302; 290689; 267340
GH2 (9): 272475; 282446; 277565; 56929; 82109; 275041; 271794; 253097; 170068
GH3 (15): 24870; 268334; 71917; 256313; 73697; 3367; 282394; 261891; 291184; 157616; 260356; 72009; 213601; 271854; 272305
GH5 (7): 255761; 239607; 246923; 255732; 230846; 283127; 251485
GH5+CBM1 (1): 273183
GH7+CBM1 (2): 263124; 263019
GH10 (1): 252723
GH11 (3): 286637; 131318; 263356
GH11+CBM1 (1): 256296
GH12 (2): 250450; 280213
GH13 (5): 121101; 260584; 243511; 254593; 252858
GH13+CBM20 (1): 260487
GH13+GH133 (1): 246246
GH15 (1): 190781
GH15+CBM20 (2): 266659; 282427
GH16 (16): 285477; 180584; 279647; 179800; 154331; 286471; 241281; 276581; 238737; 262535; 218188; 286634; 248399; 257685; 5088; 286612
GH17 (6): 250584; 154680; 252896; 252542; 289481; 149978
GH18 (17): 165682; 254480; 274974; 256857; 103073; 253539; 47956; 278420; 131928; 249194; 272901; 9452; 246534; 272900; 76629; 277456; 290054
GH18+CBM1 (5): 290044; 290351; 283329; 94707; 37044
GH20 (3): 289515; 270852; 157591
GH23 (1): 263127
GH25 (1): 247373
GH27 (9): 245914; 38300; 290026; 272542; 38287; 250101; 9470; 152563; 127415
GH28 (4): 255431; 290013; 220123; 230946
GH30 (5): 52789; 263248; 70006; 262998; 262265
GH31 (7): 127283; 9285; 264892; 284815; 257046; 56852; 220035
GH32 (1): 129483
GH35 (1): 18454
GH36 (2): 145373; 152209
GH37 (2): 250437; 7746
GH38 (1): 243913
GH39 (1): 260459
GH39+GH127 (1): 291541
GH43 (1): 291365
GH43+CBM35 (1): 266241
GH43+CBM6 (1): 277574
GH43+CBM66 (1): 266956
GH43+CBM91 (1): 251334
GH45 (1): 262244
GH45+CBM1 (1): 284748
GH47 (7): 204417; 252980; 147402; 262163; 77022; 250967; 198409
GH47+AA12 (1): 271195
GH51 (1): 287393
GH54+CBM42 (2): 262683; 218982
GH55 (8): 261795; 151392; 262726; 237995; 287334; 260437; 146227; 278049
GH62 (1): 290290
GH62+CBM1 (1): 245381
GH63 (1): 238511
GH64 (3): 194296; 288364; 65019
GH65 (2): 291563; 2805
GH67 (2): 185706; 230490
GH71 (2): 114915; 253661
GH71+CBM24+CBM24 (2): 256285; 262684
GH72 (3): 270800; 140448; 279165
GH72+CBM43 (2): 261317; 152809
GH74+CBM1 (1): 247570
GH75 (5): 257100; 237502; 44692; 263097; 250607
GH76 (7): 10686; 219361; 198946; 189436; 275338; 248691; 226859
GH76+CBM13 (1): 260417
GH78 (3): 286820; 263170; 281222
GH79 (4): 289150; 93912; 270736; 55208
GH81 (1): 291107
GH81+CBM92 (1): 286198
GH88 (1): 273456
GH89 (1): 243012
GH92 (8): 251324; 99764; 246364; 262858; 241224; 276354; 288853; 263058
GH93 (2): 260888; 94
GH95 (4): 265384; 276371; 262287; 271340
GH105 (1): 262851
GH114 (1): 117234
GH115 (1): 216590
GH125 (2): 252269; 95491
GH128 (5): 283128; 240699; 254613; 287819; 127123
GH132 (2): 168491; 224420
GH142+CBMnc (1): 288312
GH152 (1): 278372
GH154 (2): 8785; 290028
GH184 (1): 254171
GH195 (3): 256191; 289266; 288073
GHnc (13): 233693; 282512; 279280; 265970; 265944; 289340; 241781; 286840; 290014; 286643; 277559; 262824; 47564
GT1 (9): 286020; 212725; 52633; 269367; 154110; 263899; 61943; 281403; 270585
GT2 (13): 241863; 273899; 100543; 56709; 93405; 271253; 260053; 286910; 138373; 147811; 257821; 269044; 269544
GT3 (1): 266317
GT4 (5): 273210; 287498; 251990; 44763; 254463
GT8 (4): 195150; 268908; 138877; 276495
GT15 (4): 239355; 33942; 285726; 70744
GT17 (1): 23583
GT20 (5): 206921; 263793; 285486; 53078; 23139
GT21 (1): 54716
GT22 (4): 200167; 206826; 254584; 240329
GT24 (1): 264713
GT31 (4): 155945; 144239; 268498; 271075
GT32 (9): 255970; 242657; 155066; 196505; 262523; 255515; 255966; 268821; 262859
GT33 (1): 230342
GT34 (2): 180559; 233799
GT35 (1): 248761
GT39 (3): 259909; 34721; 245724
GT41 (1): 291781
GT48 (1): 183857
GT50 (1): 242076
GT57 (2): 250323; 255803
GT58 (1): 33725
GT59 (1): 246383
GT62 (3): 243983; 257877; 241786
GT64 (2): 155069; 52836
GT66 (1): 243338
GT69 (4): 245398; 25167; 278404; 245726
GT71 (1): 245366
GT76 (1): 270924
GT90 (6): 250479; 269911; 290663; 81982; 262677; 268313
GTnc (9): 267743; 6872; 144249; 31608; 212835; 263402; 254911; 269043; 243149
PL1 (1): 126686
PL7 (3): 265789; 285365; 233478
PL8 (1): 252810
PL20 (1): 287180
PL38 (2): 60000; 184946
CE1 (1): 281358
CE1+CBM1 (1): 273596
CE4 (1): 289702
CE5 (4): 137080; 43776; 91722; 131056
CE5+CBM1 (1): 238047
CE8 (1): 253788
CE9 (1): 246846
CE16 (3): 270090; 248708; 287537
CEnc (1): 286425
AA1 (10): 248850; 282581; 290521; 258482; 270988; 240435; 59989; 262602; 267403; 261094
AA2 (1): 45679
AA3 (12): 106374; 283826; 262564; 256055; 157683; 290641; 288941; 42513; 245342; 264860; 253817; 283298
AA5 (1): 267441
AA6 (1): 253411
AA9 (2): 270494; 124337
AA9+CBM1 (1): 72371
AA11 (2): 55313; 248696
AA14 (2): 63712; 286844
CBM1 (2): 256312; 157212
CBM1+CE15 (1): 263250
CBM1+GH5 (2): 264158; 262838
CBM1+GH6 (1): 262855
CBM18+CBM18+GH18 (4): 287263; 270715; 260304; 261290
CBM18+CE4+CBM18 (1): 283587
CBM18+CE4+CBM18+CBM18 (1): 266011
CBM18+GH16 (1): 71057
CBM18+GHnc (1): 290358
CBM21 (1): 916
CBM48 (2): 16733; 259361
CBM48+GH13 (1): 264525
CBM50 (2): 272902; 162854
CBM50+CBM18+CBM18+CBM18+CBM18 (1): 272224
CBM50+CBM50+CBM18+GH18 (2): 266604; 286992
CBM50+CBM50+CBM50 (1): 270716
CBM50+CBM50+CBM50+CBM50 (1): 287261
CBM50+CBM50+CBM50+CBM50+CBM50 (1): 282370
CBMnc (2): 154279; 43360